Nitrate reduction (assimilation) in Photobacterium aphoticum

Class: Nitrogen metabolism. Proteins placed by automatic annotation (unreviewed entries).

Other members. Genes: ABT58_06675 (A0A0J1JJ67)
